Organism: Arabidopsis thaliana
Source: MapMan bin assignment (Mercator4 X4, Ensembl Plants 39)

Genes assigned to this bin (2):
- PPR336 (pentatricopeptide repeat 336)
- AT1G11630 (Tetratricopeptide repeat (TPR)-like superfamily protein)

MapMan bin: Protein biosynthesis > organelle translation machineries > mitochondrial ribosome > mitochondrial ribosome-associated proteins > PPR-type regulatory protein (PPR336)
Identifier: 17.6.1.3.2
Parent bin: Protein biosynthesis > organelle translation machineries > mitochondrial ribosome > mitochondrial ribosome-associated proteins
